# Phosphotransferase system (PTS) - Nissabacter sp. SGAir0207
KEGG pathway nig02060
Organism: Nissabacter sp. SGAir0207 (Prokaryotes > Bacteria > Enterobacteria > Nissabacter)
Derived from the reference map by orthology, which does not show that the pathway is active here.
Class: Environmental Information Processing > Membrane transport

## Interactions and regulation (reference wiring, genes placed by orthology)
- C1N62_04460 [ptsI] activates C1N62_18490 [ptsH]/C1N62_04465 [ptsH] by phosphorylation.
- C1N62_18490 [ptsH]/C1N62_04465 [ptsH] activates the complex of C1N62_04455 [crr] + C1N62_10115 [ptsG], C1N62_12045 [nagE], the complex of C1N62_18585 [malX] group (C1N62_18585 [malX], C1N62_03035 [malX], C1N62_03910 [malX], C1N62_08585 [malX]) + C1N62_04455 [crr], C1N62_03800 [scrA], C1N62_19915 [bglF]/C1N62_22545 [bglF]/C1N62_04800 [bglF], C1N62_04455 [crr], the complex of C1N62_02210 [treB] + C1N62_04455 [crr], the complex of C1N62_16020 [celB] group (C1N62_16020 [celB], C1N62_00765 [celB], C1N62_02495 [celB], C1N62_03070 [celB]) + C1N62_11570 [celA]/C1N62_03080 [celA] + C1N62_00775 [celC], C1N62_00160 [mtlA], C1N62_18430 [mngA], the complex of C1N62_09840 [manZ] + C1N62_09835 [manY]/C1N62_14525 [manY] + C1N62_14515 [manXa]/C1N62_09830 [manX], the complex of srlE + C1N62_17610 [srlB] + srlA, the complex of C1N62_12280 [gatB]/C1N62_18460 [gatB] + C1N62_12285 [gatC]/C1N62_18465 [gatC] + C1N62_12275 [gatA]/C1N62_18455 [gatA], the complex of C1N62_00865 [ulaA]/C1N62_04945 [ulaA] + C1N62_00875 [ulaC]/C1N62_04935 [ulaC] + C1N62_00870 [ulaB]/C1N62_04940 [ulaB] and C1N62_14530 [dgaD] by phosphorylation.
- The complex of C1N62_04455 [crr] + C1N62_10115 [ptsG] is linked to D-Glucose 6-phosphate (relation type not given).
- The complex of C1N62_09840 [manZ] + C1N62_09835 [manY]/C1N62_14525 [manY] + C1N62_14515 [manXa]/C1N62_09830 [manX] is linked to D-Mannose 6-phosphate (relation type not given).
- C1N62_12045 [nagE] is linked to N-Acetyl-D-glucosamine 6-phosphate (relation type not given).
- The complex of C1N62_18585 [malX] group + C1N62_04455 [crr] is linked to Maltose 6'-phosphate/D-Glucose 6-phosphate (relation type not given).
- C1N62_19915 [bglF]/C1N62_22545 [bglF]/C1N62_04800 [bglF] is linked to Arbutin 6-phosphate/Salicin 6-phosphate (relation type not given).
- C1N62_03800 [scrA] is linked to Sucrose 6-phosphate (relation type not given).
- C1N62_04455 [crr] is linked to Arbutin 6-phosphate/Salicin 6-phosphate/6-Phospho-beta-D-glucosyl-(1,4)-D-glucose (relation type not given).
- C1N62_04455 [crr] is linked to N-Acetylmuramic acid 6-phosphate (relation type not given).
- The complex of C1N62_02210 [treB] + C1N62_04455 [crr] is linked to alpha,alpha'-Trehalose 6-phosphate (relation type not given).
- C1N62_14530 [dgaD] is linked to D-Glucosaminate-6-phosphate (relation type not given).
- The complex of C1N62_12280 [gatB]/C1N62_18460 [gatB] + C1N62_12285 [gatC]/C1N62_18465 [gatC] + C1N62_12275 [gatA]/C1N62_18455 [gatA] is linked to Galactitol 1-phosphate (relation type not given).
- The complex of srlE + C1N62_17610 [srlB] + srlA is linked to Sorbitol 6-phosphate (relation type not given).
- C1N62_18430 [mngA] is linked to 2-O-(6-Phospho-alpha-mannosyl)-D-glycerate (relation type not given).
- C1N62_00160 [mtlA] is linked to D-Mannitol 1-phosphate (relation type not given).
- The complex of C1N62_00865 [ulaA]/C1N62_04945 [ulaA] + C1N62_00875 [ulaC]/C1N62_04935 [ulaC] + C1N62_00870 [ulaB]/C1N62_04940 [ulaB] is linked to L-Ascorbate 6-phosphate (relation type not given).
- The complex of C1N62_16020 [celB] group + C1N62_11570 [celA]/C1N62_03080 [celA] + C1N62_00775 [celC] is linked to N,N'-Diacetylchitobiose 6'-phosphate/6-Phospho-beta-D-glucosyl-(1,4)-D-glucose (relation type not given).
- C1N62_04460 [ptsI] activates C1N62_05430 [fruB]/C1N62_18490 [ptsH]/C1N62_04465 [ptsH] by phosphorylation.
- C1N62_05430 [fruB]/C1N62_18490 [ptsH]/C1N62_04465 [ptsH] activates C1N62_14485 [fruA]/C1N62_05440 [fruA] by phosphorylation.
- D-Glucose is linked to the complex of C1N62_04455 [crr] + C1N62_10115 [ptsG] (relation type not given).
- D-Mannose is linked to the complex of C1N62_09840 [manZ] + C1N62_09835 [manY]/C1N62_14525 [manY] + C1N62_14515 [manXa]/C1N62_09830 [manX] (relation type not given).
- C1N62_05435 [fruK] is linked to beta-D-Fructose 1,6-bisphosphate (relation type not given).
- N-Acetyl-D-glucosamine is linked to C1N62_12045 [nagE] (relation type not given).
- Maltose/D-Glucose is linked to the complex of C1N62_18585 [malX] group + C1N62_04455 [crr] (relation type not given).
- C1N62_03140 [ptsP] activates C1N62_15380 [ptsO] by phosphorylation.
- C1N62_15380 [ptsO] activates C1N62_15370 [ptsN] by phosphorylation.
- Sucrose is linked to C1N62_03800 [scrA] (relation type not given).
- Arbutin/Salicin is linked to C1N62_19915 [bglF]/C1N62_22545 [bglF]/C1N62_04800 [bglF] (relation type not given).
- Arbutin/Salicin/Cellobiose is linked to C1N62_04455 [crr] (relation type not given).
- Nitrogen is linked to C1N62_15370 [ptsN] (relation type not given).
- alpha,alpha-Trehalose is linked to the complex of C1N62_02210 [treB] + C1N62_04455 [crr] (relation type not given).
- N-Acetylmuramate is linked to C1N62_04455 [crr] (relation type not given).
- D-Sorbitol is linked to the complex of srlE + C1N62_17610 [srlB] + srlA (relation type not given).
- Galactitol is linked to the complex of C1N62_12280 [gatB]/C1N62_18460 [gatB] + C1N62_12285 [gatC]/C1N62_18465 [gatC] + C1N62_12275 [gatA]/C1N62_18455 [gatA] (relation type not given).
- 2-Amino-2-deoxy-D-gluconate is linked to C1N62_14530 [dgaD] (relation type not given).
- Mannitol is linked to C1N62_00160 [mtlA] (relation type not given).
- 2-O-(alpha-D-Mannosyl)-D-glycerate is linked to C1N62_18430 [mngA] (relation type not given).
- Ascorbate is linked to the complex of C1N62_00865 [ulaA]/C1N62_04945 [ulaA] + C1N62_00875 [ulaC]/C1N62_04935 [ulaC] + C1N62_00870 [ulaB]/C1N62_04940 [ulaB] (relation type not given).
- Cellobiose/Chitobiose is linked to the complex of C1N62_16020 [celB] group + C1N62_11570 [celA]/C1N62_03080 [celA] + C1N62_00775 [celC] (relation type not given).

## Genes
- C1N62_04460: phosphoenolpyruvate--protein phosphotransferase [K08483; EC 2.7.3.9]
- C1N62_18490: HPr family phosphocarrier protein [K02784]
- C1N62_04465: phosphocarrier protein Hpr [K02784]
- C1N62_04455: PTS glucose transporter subunit IIA [K02777; EC 2.7.1.-]
- C1N62_10115: PTS glucose transporter subunit IIBC [K02779; EC 2.7.1.199]
- C1N62_12045: PTS N-acetyl glucosamine transporter subunit IIABC [K02804; EC 2.7.1.193]
- C1N62_18585: PTS glucose transporter subunit IIB [K02791; EC 2.7.1.199, 2.7.1.208]
- C1N62_03035: PTS maltose transporter subunit IICB [K02791; EC 2.7.1.199, 2.7.1.208]
- C1N62_03910: PTS glucose transporter subunit IIBC [K02791; EC 2.7.1.199, 2.7.1.208]
- C1N62_08585: PTS sugar transporter subunit IIBC [K02791; EC 2.7.1.199, 2.7.1.208]
- C1N62_03800: PTS sugar transporter subunit IIC [K02810; EC 2.7.1.211]
- C1N62_19915: PTS beta-glucoside transporter subunit EIIBCA [K02757; EC 2.7.1.-]
- C1N62_22545: PTS beta-glucoside transporter subunit EIIBCA [K02757; EC 2.7.1.-]
- C1N62_04800: PTS beta-glucoside transporter subunit IIABC [K02757; EC 2.7.1.-]
- C1N62_02210: PTS trehalose transporter subunit IIBC [K02819; EC 2.7.1.201]
- C1N62_00160: PTS mannitol transporter subunit IICBA [K02800; EC 2.7.1.197]
- C1N62_18430: PTS 2-O-a-mannosyl-D-glycerate transporter subunit IIABC [K11200; EC 2.7.1.195]
- C1N62_00775: PTS lactose/cellobiose transporter subunit IIA [K02759; EC 2.7.1.196, 2.7.1.205]
- C1N62_11570: PTS sugar transporter subunit IIB [K02760; EC 2.7.1.196, 2.7.1.205]
- C1N62_03080: PTS sugar transporter subunit IIB [K02760; EC 2.7.1.196, 2.7.1.205]
- C1N62_16020: hypothetical protein [K02761]
- C1N62_00765: PTS cellobiose transporter subunit IIC [K02761]
- C1N62_02495: PTS cellobiose transporter subunit IIC [K02761]
- C1N62_03070: PTS sugar transporter subunit IIC [K02761]
- C1N62_14515: PTS fructose transporter subunit IIA [K02793; EC 2.7.1.191]
- C1N62_09830: PTS mannose transporter subunit IIAB [K02794; EC 2.7.1.191]
- C1N62_09835: PTS mannose/fructose/sorbose transporter subunit IIC [K02795]
- C1N62_14525: PTS sugar transporter subunit IIC [K02795]
- C1N62_09840: PTS mannose transporter subunit IID [K02796]
- C1N62_14530: PTS fructose transporter subunit IID [K17467]
- C1N62_17610: PTS glucitol/sorbitol transporter subunit IIA [K02781; EC 2.7.1.198]
- srlE (C1N62_17615): PTS glucitol/sorbitol transporter subunit IIB [K02782; EC 2.7.1.198]
- srlA (C1N62_17620): PTS glucitol/sorbitol transporter subunit IIC [K02783]
- C1N62_12275: PTS galactitol transporter subunit IIA [K02773; EC 2.7.1.200]
- C1N62_18455: PTS fructose transporter subunit IIA [K02773; EC 2.7.1.200]
- C1N62_12280: PTS galactitol transporter subunit IIB [K02774; EC 2.7.1.200]
- C1N62_18460: PTS sugar transporter subunit IIB [K02774; EC 2.7.1.200]
- C1N62_12285: PTS galactitol transporter subunit IIC [K02775]
- C1N62_18465: PTS galactitol transporter subunit IIC [K02775]
- C1N62_00875: PTS ascorbate transporter subunit IIA [K02821; EC 2.7.1.194]
- C1N62_04935: PTS ascorbate transporter subunit IIA [K02821; EC 2.7.1.194]
- C1N62_00870: PTS ascorbate transporter subunit IIB [K02822; EC 2.7.1.194]
- C1N62_04940: PTS mannitol transporter subunit IIB [K02822; EC 2.7.1.194]
- C1N62_00865: PTS ascorbate transporter subunit IIC [K03475]
- C1N62_04945: PTS ascorbate transporter subunit IIC [K03475]
- C1N62_05430: bifunctional PTS fructose transporter subunit IIA/HPr protein [K11183; EC 2.7.1.202]
- C1N62_14485: PTS fructose transporter subunit IIABC [K02770; EC 2.7.1.202]
- C1N62_05440: PTS fructose transporter subunit IIBC [K02770; EC 2.7.1.202]
- C1N62_05435: 1-phosphofructokinase [K00882; EC 2.7.1.56]
- C1N62_03140: phosphoenolpyruvate-protein phosphotransferase PtsP [K08484; EC 2.7.3.9]
- C1N62_15380: phosphocarrier protein NPr [K08485]
- C1N62_15370: PTS IIA-like nitrogen regulatory protein PtsN [K02806; EC 2.7.1.-]
